Glycerol degradation via glycerol kinase pathway in Mesonia phycicola

Class: Polyol metabolism. Proteins placed by automatic annotation (unreviewed entries).

Sub-pathway: sn-glycerol 3-phosphate from glycerol
Step 1 of 1: glycerol kinase (EC 2.7.1.30). Genes: glpK (SAMN04488096_10541, A0A1M6EDW0)
  glycerol + ATP = sn-glycerol 3-phosphate + ADP + H(+) [RHEA:21644]
